Polyketide sugar unit biosynthesis - Aeribacillus composti
KEGG pathway acop00523
Organism: Aeribacillus composti (Prokaryotes > Bacteria > Bacilli > Aeribacillus)
The steps and any description are KEGG's general ones. This genome's genes are matched to them by orthology.
Class: Metabolism > Metabolism of terpenoids and polyketides

dTDP-L-Rha biosynthesis, Glc-1P => dTDP-L-Rha (module M00793, complete in this genome)
1. D-Glucose 1-phosphate => dTDP-glucose. dTTP + D-Glucose 1-phosphate <=> Diphosphate + dTDP-glucose (R02328, EC 2.7.7.24). Catalysed by glucose-1-phosphate thymidylyltransferase: rfbA (RI196_17275).
2. dTDP-glucose => dTDP-4-oxo-6-deoxy-D-glucose. dTDP-glucose <=> dTDP-4-oxo-6-deoxy-D-glucose + H2O (R06513, EC 4.2.1.46). Catalysed by dTDP-glucose 4,6-dehydratase: rfbB (RI196_17265).
3. dTDP-4-oxo-6-deoxy-D-glucose <=> dTDP-4-dehydro-beta-L-rhamnose (R06514, EC 5.1.3.13). Catalysed by dTDP-4-dehydrorhamnose 3,5-epimerase: rfbC (RI196_17270).
4. dTDP-4-dehydro-beta-L-rhamnose => dTDP-L-rhamnose. dTDP-L-rhamnose + NADP+ <=> dTDP-4-dehydro-beta-L-rhamnose + NADPH + H+ (R02777, EC 1.1.1.133). Catalysed by dTDP-4-dehydrorhamnose reductase: rfbD (RI196_17260).

Compounds on the reference map, across all species
D-Glucose 1-phosphate; dTDP-4-dehydro-beta-L-rhamnose; dTDP-glucose; dTDP-6-deoxy-beta-L-talose; dTDP-L-rhamnose; dTDP-4-amino-4,6-dideoxy-D-glucose; dTDP-D-glucuronate; dTDP-3,4-dioxo-2,6-dideoxy-D-glucose; dTDP-D-fucose; dTDP-4-dimethylamino-4,6-dideoxy-5-C-methyl-D-allose; dTDP-4-oxo-5-C-methyl-L-rhamnose; dTDP-4-amino-4,6-dideoxy-5-C-methyl-D-allose; dTDP-4-oxo-6-deoxy-D-glucose; dTDP-3-oxo-6-deoxy-D-glucose; dTDP-3-oxo-4,6-dideoxy-D-glucose; dTDP-3-amino-3,4,6-trideoxy-D-glucose; dTDP-D-desosamine; dTDP-6-deoxy-D-allose; dTDP-3-methyl-4-oxo-2,6-dideoxy-L-allose; dTDP-L-mycarose; Maltol; dTDP-L-megosamine; dTDP-L-olivose; dTDP-L-oleandrose; dTDP-4-oxo-2,6-dideoxy-D-glucose; dTDP-3-amino-3,6-dideoxy-D-glucose; dTDP-4-oxo-6-deoxy-D-allose; dTDP-4-oxo-2,6-dideoxy-L-mannose; dTDP-4-oxo-2,6-dideoxy-D-allose; dTDP-D-mycaminose; dTDP-3-amino-2,3,6-trideoxy-4-keto-D-glucose; dTDP-5-dimethyl-L-lyxose; dTDP-3-oxo-2,6-dideoxy-D-glucose; dTDP-2,6-dideoxy-D-kanosamine; dTDP-D-angolosamine; dTDP-4-oxo-2,3,6-trideoxy-D-glucose; dTDP-4-amino-2,3,4,6-tetradeoxy-D-glucose; dTDP-D-forosamine; dTDP-3-methyl-4-oxo-2,6-dideoxy-D-glucose; dTDP-3-amino-3,6-dideoxy-alpha-D-galactopyranose; dTDP-3-dimethylamino-3,6-dideoxy-alpha-D-galactopyranose; dTDP-3-dehydro-6-deoxy-alpha-D-galactopyranose; dTDP-3-acetamido-3,6-dideoxy-alpha-D-galactopyranose; dTDP-alpha-D-fucofuranose; dTDP-3-O-methyl-4-oxo-2,6-dideoxy-L-mannose; dTDP-3-N,N-dimethylamino-2,3,6-trideoxy-4-keto-D-glucose; dTDP-3-N,N-dimethylamino-4-oxo-2,3,6-trideoxy-L-allose; dTDP-4-hydroxyamino-4,6-dideoxy-alpha-D-glucose; dTDP-4-deoxy-4-thio-alpha-D-digitoxose; dTDP-3-O-methyl-beta-L-rhamnose; dTDP-4-oxo-alpha-D-xylose; dTDP-4-oxo-2-deoxy-alpha-D-pentos-2-ene; dTDP-4-oxo-2-deoxy-beta-L-xylose; dTDP-4-amino-2,4-dideoxy-beta-L-xylose; dTDP-4-methylamino-2,4-dideoxy-beta-L-xylose; dTDP-4-ethylamino-3-O-methyl-2,4-dideoxy-L-threo-pentopyranose; dTDP-3-methyl-4-oxo-alpha-D-ribopyranose; dTDP-madurosamine

Modules complete in this genome
- dTDP-L-Rha biosynthesis, Glc-1P => dTDP-L-Rha (M00793)

Related pathways
- Novobiocin biosynthesis; Amino sugar and nucleotide sugar metabolism; Streptomycin biosynthesis
